Regulation of RUNX3 expression and activity

Organism: Rattus norvegicus
Source: Reactome R-RNO-8941858

Inferred computationally, by protein orthology, from the curated human pathway; names of forms and residue numbers follow that pathway's proteins.

PMID: 23333304, 26004068, 20100835, 18767071, 15138260, 27048832, 20176475, 15156175, 18850007, 19808967

Part of: Transcriptional regulation by RUNX3

Steps in order:

Step 1. RUNX3 translocates to the nucleus
Equation: RUNX3 [cytosol] => RUNX3 [nucleoplasm]
Positive regulators: Dimeric TGFB1 [extracellular region]
Inhibited by: phospho-MyrG-p-Y419-SRC (Src) [plasma membrane]
Where:
  phospho-MyrG-p-Y419-SRC (Src): with N-myristoylglycine at 2, O4'-phospho-L-tyrosine at 419
  Dimeric TGFB1 = complex of 2 TGFB1
PMID: 20100835, 16140942
Leads to: step 9, step 2, step 8
Leads on, in another pathway, to: RUNX3 binds the NOTCH1 coactivator complex (in RUNX3 regulates NOTCH signaling); RUNX3 binds ZFHX3 (in RUNX3 regulates CDKN1A transcription); RUNX3 binds TEADs and YAP1 (in RUNX3 regulates YAP1-mediated transcription); RUNX3 binds TP53 (in RUNX3 regulates CDKN1A transcription); RUNX3 binds CTNNB1:TCF7L2,(LEF1,TCF7L1,TCF7) (in RUNX3 regulates WNT signaling); RUNX3 binds SMAD3 and SMAD4 (in RUNX3 regulates CDKN1A transcription)

Step 2. MDM2 binds RUNX3
Equation: RUNX3 + p-S166,S188-MDM2 dimer => RUNX3:p-S166,S188-MDM2 dimer
Compartment: nucleoplasm
Where:
  p-S166,S188-MDM2 dimer = complex of 2 p-S166,S188-MDM2 homologue A0A8I6G5V3
  p-S166,S188-MDM2 homologue A0A8I6G5V3: with O-phospho-L-serine at 166, O-phospho-L-serine at 188
  RUNX3:p-S166,S188-MDM2 dimer = complex of RUNX3, p-S166,S188-MDM2 dimer
PMID: 19808967
Follows, from another pathway: MDM2 forms homo- or heterodimers (in Regulation of TP53 Degradation)
Leads to: step 3

Step 3. MDM2 polyubiquitinates RUNX3
Equation: RUNX3:p-S166,S188-MDM2 dimer + 6 Ubiquitin => PolyUb-K94,K148-RUNX3 (Runx3) + p-S166,S188-MDM2 dimer
Compartment: nucleoplasm
Enzyme or catalyst: RUNX3:p-S166,S188-MDM2 dimer, ubiquitin protein ligase activity (active unit: p-S166,S188-MDM2 dimer) (EC 2.3.2.-)
Where:
  Ubiquitin = any of Uba52(1-76), Ubc(1-76), UBB(1-76), Rps27a(1-76)
  PolyUb-K94,K148-RUNX3 (Runx3): with ubiquitinylated lysine at 94, ubiquitinylated lysine at 148
PMID: 19808967
Leads to: step 4

Step 4. Polyubiquitinated RUNX3 translocates to the cytosol
Equation: PolyUb-K94,K148-RUNX3 (Runx3) [nucleoplasm] => PolyUb-K94,K148-RUNX3 (Runx3) [cytosol]
PMID: 19808967
Leads to: step 5

Step 5. Polyubiquitinated RUNX3 is degraded by the proteasome
Equation: PolyUb-K94,K148-RUNX3 (Runx3) => 6 ubiquitin
Compartment: cytosol
Enzyme or catalyst: 26S proteasome [nucleoplasm], endopeptidase activity
Where:
  ubiquitin = any of Uba52(1-76), Ubc(1-76), UBB(1-76), Rps27a(1-76)
  26S proteasome = complex of 20S core particle, 19S regulatory particle
  20S core particle = complex of 2 20S CP inner ring, 2 20S CP outer ring
  20S CP inner ring = complex of PSMB5, PSMB1, PSMB2, Homologues of PSMB6, PSMB7, PSMB3, PSMB4
  Homologues of PSMB6 = any of Psmb6l1(35-239), PSMB6
  20S CP outer ring = complex of PSMA6, PSMA2, PSMA5, PSMA7, PSMA3, PSMA4, PSMA1
  19S regulatory particle = complex of 19S RP lid, 19S RP base
  19S RP lid = complex of PSMD8, 19S RP lid particle 2
  19S RP lid particle 2 = complex of 19S RP Lid Module 1, 19S RP lid particle 3
  19S RP Lid Module 1 = complex of PSMD7:PSMD12:PSMD13:PSMD14, PSMD11
  PSMD7:PSMD12:PSMD13:PSMD14 = complex of PSMD13, Q4V8E2, PSMD12, PSMD7
  19S RP lid particle 3 = complex of Ghost homologue of SEM1, PSMD6, A0A8I5ZNE7
  19S RP base = complex of PSMC3:PSMC6, PSMC4:PSMC5, ADRM1, PSMC2:PSMC1:PSMD2, PSMD1
  PSMC3:PSMC6 = complex of Ghost homologue of PSMC6, PSMC3
  PSMC4:PSMC5 = complex of PSMC4, PSMC5
  PSMC2:PSMC1:PSMD2 = complex of PSMD2, PSMC2:PSMC1
  PSMC2:PSMC1 = complex of PSMC2, PSMC1
PMID: 19808967

Step 6. RUNX3 binds SRC
Equation: phospho-MyrG-p-Y419-SRC (Src) [plasma membrane] + RUNX3 [cytosol] => MyrG-p-Y419-SRC:RUNX3 [plasma membrane]
Where:
  MyrG-p-Y419-SRC:RUNX3 = complex of phospho-MyrG-p-Y419-SRC (Src), RUNX3
PMID: 20100835
Leads to: step 7

Step 7. SRC phosphorylates RUNX3
Equation: ATP [cytosol] + MyrG-p-Y419-SRC:RUNX3 [plasma membrane] => phospho-MyrG-p-Y419-SRC (Src) [plasma membrane] + p-Y-RUNX3 (Runx3) [cytosol] + ADP [cytosol]
Enzyme or catalyst: MyrG-p-Y419-SRC:RUNX3 [plasma membrane], protein tyrosine kinase activity (active unit: phospho-MyrG-p-Y419-SRC (Src)) (EC 2.7.10.2)
Where:
  p-Y-RUNX3 (Runx3): with O4'-phospho-L-tyrosine
PMID: 20100835

Step 8. SMURFs ubiquitinate RUNX3
Equation: RUNX3 + 3 Ubiquitin => PolyUb-RUNX3 (Runx3)
Compartment: nucleoplasm
Enzyme or catalyst: SMURF, ubiquitin protein ligase activity (EC 2.3.2.-)
Inhibited by: EP300
Where:
  PolyUb-RUNX3 (Runx3): with ubiquitinylated lysine
  SMURF = any of SMURF1, SMURF2
PMID: 15138260

Step 9. CBFB binds RUNX3
Equation: RUNX3 + Cbfb => RUNX3:CBFB
Compartment: nucleoplasm
Where:
  RUNX3:CBFB = complex of RUNX3, Cbfb
PMID: 23333304, 15386419, 12093746, 12776174, 12352981
Leads on, in another pathway, to: RUNX3 binds EP300 (in RUNX3 regulates p14-ARF)

Genes (43): A0A8I5ZNE7, A0A8I6G5V3, Adrm1, Cbfb, Ep300, Psma1, Psma2, Psma3, Psma4, Psma5, Psma6, Psma7, Psmb1, Psmb2, Psmb3, Psmb4, Psmb5, Psmb6, Psmb6l1, Psmb7, Psmc1, Psmc2, Psmc3, Psmc4, Psmc5, Psmd1, Psmd11, Psmd12, Psmd13, Psmd2, Psmd6, Psmd7, Psmd8, Q4V8E2, Rps27a, Runx3, Smurf1, Smurf2, Src, Tgfb1, Uba52, Ubb, Ubc